Lanosterol biosynthesis in Propithecus coquereli

Class: Terpene metabolism. Proteins placed by automatic annotation (unreviewed entries).

Sub-pathway: lanosterol from farnesyl diphosphate
Step 1 of 3: squalene synthase (EC 2.5.1.21). Genes: ENSPCOG00000003329.1 (A0A2K6EH58)
  2 (2E,6E)-farnesyl diphosphate + NADPH + H(+) = squalene + 2 diphosphate + NADP(+) [RHEA:32295]
  2 (2E,6E)-farnesyl diphosphate + NADH + H(+) = squalene + 2 diphosphate + NAD(+) [RHEA:32299]
  presqualene diphosphate + NADH + H(+) = squalene + diphosphate + NAD(+) [RHEA:22228]
  2 (2E,6E)-farnesyl diphosphate = presqualene diphosphate + diphosphate [RHEA:22672]
  presqualene diphosphate + NADPH + H(+) = squalene + diphosphate + NADP(+) [RHEA:22232]
Step 1 of 3: squalene synthase (EC 2.5.1.21). Genes: ENSPCOG00000003329.1 (A0A2K6EH53)
  2 (2E,6E)-farnesyl diphosphate + NADPH + H(+) = squalene + 2 diphosphate + NADP(+) [RHEA:32295]
  2 (2E,6E)-farnesyl diphosphate + NADH + H(+) = squalene + 2 diphosphate + NAD(+) [RHEA:32299]
  presqualene diphosphate + NADPH + H(+) = squalene + diphosphate + NADP(+) [RHEA:22232]
  presqualene diphosphate + NADH + H(+) = squalene + diphosphate + NAD(+) [RHEA:22228]
  2 (2E,6E)-farnesyl diphosphate = presqualene diphosphate + diphosphate [RHEA:22672]
Step 1 of 3: squalene synthase (EC 2.5.1.21). Genes: ENSPCOG00000003329.1 (A0A2K6EH54)
  2 (2E,6E)-farnesyl diphosphate + NADH + H(+) = squalene + 2 diphosphate + NAD(+) [RHEA:32299]
  2 (2E,6E)-farnesyl diphosphate + NADPH + H(+) = squalene + 2 diphosphate + NADP(+) [RHEA:32295]
  presqualene diphosphate + NADH + H(+) = squalene + diphosphate + NAD(+) [RHEA:22228]
  2 (2E,6E)-farnesyl diphosphate = presqualene diphosphate + diphosphate [RHEA:22672]
  presqualene diphosphate + NADPH + H(+) = squalene + diphosphate + NADP(+) [RHEA:22232]
Step 2 of 3: squalene monooxygenase (EC 1.14.14.17). Genes: ENSPCOG00000022680.1 (A0A2K6G501)
  squalene + reduced [NADPH--hemoprotein reductase] + O2 = (S)-2,3-epoxysqualene + oxidized [NADPH--hemoprotein reductase] + H2O + H(+) [RHEA:25282]
